One subsystem of EMBL GEMs Tistlia consotensis USBA 355, a genome-scale metabolic model of Tistlia consotensis USBA 355: 11 reactions and 14 genes.
The model file names no subsystems; reactions are grouped by the subsystem or pathway that their identifiers have in BiGG, VMH, KEGG or MetaCyc, so a group may be only a fragment of its pathway.

- Coenzyme A + S Succinyldihydrolipoamide -> Succinyl-CoA + Dihydrolipoamide in the cytosol. Oxoglutarate dehydrogenase (dihydrolipoamide S-succinyltransferase) (EC 2.3.1.61), encoded by WP_085121748.1.
- ATP + Coenzyme A + Succinate <-> ADP + Phosphate + Succinyl-CoA in the cytosol. Succinyl-CoA synthetase (ADP-forming) (EC 6.2.1.5), encoded by WP_085121750.1 and WP_085121751.1.
- Fumarate + H2O <-> L-Malate in the cytosol. Fumarase (EC 4.2.1.2), encoded by WP_085120510.1 or WP_085125696.1.
- L-Malate + Nicotinamide adenine dinucleotide <-> H+ + Nicotinamide adenine dinucleotide - reduced + Oxaloacetate in the cytosol. Malate dehydrogenase (EC 1.1.1.37), encoded by WP_085121752.1 or WP_085125765.1.
- Acetyl-CoA + H2O + Oxaloacetate -> Citrate + Coenzyme A + H+ in the cytosol. Citrate synthase (EC 2.3.3.3), encoded by WP_085122457.1 or WP_085122699.1 or WP_085125534.1.
- Citrate <-> Isocitrate in the cytosol. Aconitase (EC 4.2.1.3), encoded by WP_085122050.1.
- Cis-Aconitate + H2O <-> Isocitrate in the cytosol. Aconitase (half-reaction B, Isocitrate hydro-lyase) (EC 4.2.1.3), encoded by WP_085122050.1.
- Isocitrate + Nicotinamide adenine dinucleotide phosphate <-> 2-Oxoglutarate + CO2 + Nicotinamide adenine dinucleotide phosphate - reduced in the cytosol. Isocitrate dehydrogenase (NADP) (EC 1.1.1.42), encoded by WP_085124225.1.
- Citrate <-> Cis-Aconitate + H2O in the cytosol. Aconitase (half-reaction A, Citrate hydro-lyase) (EC 4.2.1.3), encoded by WP_085122050.1.
- Citrate -> Acetate + Oxaloacetate in the cytosol. Citrate lyase (EC 4.1.3.6), encoded by WP_085125311.1.
- Flavin adenine dinucleotide reduced + Fumarate -> Flavin adenine dinucleotide oxidized + Succinate in the cytosol. Succinate dehydrogenase (EC 1.3.5.1), encoded by WP_085121189.1.

Genes: WP_085122050.1, WP_085121748.1, WP_085125311.1, WP_085122457.1, WP_085122699.1, WP_085125534.1, WP_085120510.1, WP_085125696.1, WP_085124225.1, WP_085121752.1, WP_085125765.1, WP_085121189.1, WP_085121750.1, WP_085121751.1

Subsystem: Citric Acid Cycle